MapMan bin: RNA processing > RNA modification > tRNA methylation > TRM11-TRM112 tRNA guanosine-methyltransferase complex
Species: Micromonas commoda
Database: MapMan bin assignment (PLAZA 5.0)
Identifier: 16.5.7.5
Parent bin: RNA processing > RNA modification > tRNA methylation
Child terms with annotated genes: RNA processing > RNA modification > tRNA methylation > TRM11-TRM112 tRNA guanosine-methyltransferase complex > component TRM11 (1); RNA processing > RNA modification > tRNA methylation > TRM11-TRM112 tRNA guanosine-methyltransferase complex > component TRM112 (1)

RNA processing > RNA modification > tRNA methylation > TRM11-TRM112 tRNA guanosine-methyltransferase complex > component TRM11 (1):
- MCO05G740

RNA processing > RNA modification > tRNA methylation > TRM11-TRM112 tRNA guanosine-methyltransferase complex > component TRM112 (1):
MCO01G362
